MapMan bin: Protein modification > phosphorylation > TKL protein kinase superfamily > protein kinase (PERK-related)
Species: Arabidopsis thaliana
Database: MapMan bin assignment (MapMan store resource 532)
Identifier: 18.4.1.32
Parent bin: Protein modification > phosphorylation > TKL protein kinase superfamily

Genes assigned to this bin (3):
- AT1G55200 (kinase with adenine nucleotide alpha hydrolases-like domain-containing protein)
- AT3G13690 (kinase with adenine nucleotide alpha hydrolases-like domain-containing protein)
- AT5G56790 (Protein kinase superfamily protein)
